Heparin biosynthesis in Atractosteus spatula

Class: Glycan metabolism. Proteins placed by automatic annotation (unreviewed entries).

Member: heparosan-N-sulfate-glucuronate 5-epimerase (EC 5.1.3.17). Genes: Glce (GTO95_0008011, A0A8J7NSM0)
  [heparosan-N-sulfate](n) = [heparan-N-sulfate](n) [RHEA:20197]
Other members. Genes: Ndst2 (GTO95_0012153, A0A8J7NFW3)
